Fatty acid biosynthesis in Candidatus Nesciobacter abundans

Class: Lipid metabolism. Proteins placed by automatic annotation (unreviewed entries).

Member: enoyl-[acyl-carrier-protein] reductase (NADH) (EC 1.3.1.9). Genes: FZC36_00130 (A0A5C0UHW2)
  a 2,3-saturated acyl-[ACP] + NAD(+) = a (2E)-enoyl-[ACP] + NADH + H(+) [RHEA:10240]
Member: beta-ketoacyl-[acyl-carrier-protein] synthase I (EC 2.3.1.41); beta-ketoacyl-[acyl-carrier-protein] synthase II (EC 2.3.1.179). Genes: fabF (FZC36_00220, A0A5C0UFN2)
  a fatty acyl-[ACP] + malonyl-[ACP] + H(+) = a 3-oxoacyl-[ACP] + holo-[ACP] + CO2 [RHEA:22836]
  (9Z)-hexadecenoyl-[ACP] + malonyl-[ACP] + H(+) = 3-oxo-(11Z)-octadecenoyl-[ACP] + holo-[ACP] + CO2 [RHEA:55040]
Other members. Genes: FZC36_01830 (A0A5C0UGC5), acpP (FZC36_00225, A0A5C0UGD1)
